# Fructose and mannose metabolism - Fulvivirga maritima
KEGG pathway fmm00051
Organism: Fulvivirga maritima (Prokaryotes > Bacteria > Bacteroidota > Fulvivirga)
Projected from a reference pathway through KEGG orthologs, so not all of it need apply to this organism.
Class: Metabolism > Carbohydrate metabolism

GDP-Man biosynthesis, Fru-6P => GDP-Man (module M01000, complete in this genome):
(1) D-Fructose 6-phosphate <=> D-Mannose 6-phosphate. D-Mannose 6-phosphate <=> D-Fructose 6-phosphate (R00772, EC 5.3.1.8). Catalysed by mannose-6-phosphate isomerase: LVD15_20210.
(2) D-Mannose 6-phosphate <=> D-Mannose 1-phosphate (R01818, EC 5.4.2.8). Catalysed by phosphomannomutase: glmM (LVD15_08845).
(3) D-Mannose 1-phosphate => GDP-mannose. GTP + D-Mannose 1-phosphate <=> Diphosphate + GDP-mannose (R00885, EC 2.7.7.13). Catalysed by mannose-1-phosphate guanylyltransferase: LVD15_05105.

Further reactions:
* D-Fructose => D-Fructose 6-phosphate. ATP + D-Fructose <=> ADP + D-Fructose 6-phosphate (R00760, EC 2.7.1.4). Catalysed by fructokinase: LVD15_02310.
* D-Fructose 6-phosphate => D-Fructose 1,6-bisphosphate. ATP + D-Fructose 6-phosphate <=> ADP + D-Fructose 1,6-bisphosphate (R00756, EC 2.7.1.11). Catalysed by 6-phosphofructokinase 1: pfkA (LVD15_20570); ATP-dependent phosphofructokinase / diphosphate-dependent phosphofructokinase: LVD15_07430.
* D-Fructose 1,6-bisphosphate => D-Fructose 6-phosphate. D-Fructose 1,6-bisphosphate + H2O <=> D-Fructose 6-phosphate + Orthophosphate (R00762, EC 3.1.3.11). Catalysed by fructose-1,6-bisphosphatase I: fbp (LVD15_13085).
* D-Fructose 6-phosphate <=> D-Fructose 1,6-bisphosphate. Diphosphate + D-Fructose 6-phosphate <=> Orthophosphate + D-Fructose 1,6-bisphosphate (R00764, EC 2.7.1.90). Catalysed by ATP-dependent phosphofructokinase / diphosphate-dependent phosphofructokinase: LVD15_07430.
* D-Fructose 1,6-bisphosphate <=> D-Glyceraldehyde 3-phosphate. D-Fructose 1,6-bisphosphate <=> Glycerone phosphate + D-Glyceraldehyde 3-phosphate (R01068, EC 4.1.2.13). Catalysed by fructose-bisphosphate aldolase, class II: fbaA (LVD15_05770).
* D-Glyceraldehyde 3-phosphate <=> Glycerone phosphate (R01015, EC 5.3.1.1). Catalysed by triosephosphate isomerase (TIM): tpiA (LVD15_08455).
* D-Fructose 1-phosphate <=> Glycerone phosphate + D-Glyceraldehyde (R02568, EC 4.1.2.13). Catalysed by fructose-bisphosphate aldolase, class II: fbaA.
* 1,4-beta-D-Mannan => D-Mannose. 1,4-beta-D-Mannan + (n-1) H2O <=> n D-Mannose (R01332, EC 3.2.1.78). Catalysed by mannan endo-1,4-beta-mannosidase: LVD15_18660; mannan endo-1,4-beta-mannosidase: LVD15_18690.
* alpha-D-Glucose <=> D-Fructose (R00878, EC 5.3.1.5). Catalysed by xylose isomerase: xylA (LVD15_16035).
* D-Allose 6-phosphate <=> D-Allulose 6-phosphate (R09030, EC 5.3.1.6). Catalysed by ribose 5-phosphate isomerase B: rpiB (LVD15_05510), LVD15_26630.
* L-Fucose => L-Fucono-1,5-lactone. L-Fucose + NAD+ <=> L-Fucono-1,5-lactone + NADH + H+ (R08926, EC 1.1.1.122). Catalysed by D-threo-aldose 1-dehydrogenase: LVD15_17260, LVD15_24250.

Modules complete in this genome:
* GDP-Man biosynthesis, Fru-6P => GDP-Man (M01000)
